Nitrogen metabolism in Bactrocera dorsalis

Class: Energy metabolism. Proteins placed by automatic annotation (unreviewed entries).

Member: glutamate synthase (NADH) (EC 1.4.1.14). Genes: LOC105232888 (A0A6I9VLF4)
  2 L-glutamate + NAD(+) = L-glutamine + 2-oxoglutarate + NADH + H(+) [RHEA:13753]
